MapMan bin: Amino acid metabolism > biosynthesis > shikimate family > tryptophan > indole-3-glycerol phosphate synthase
Species: Lolium perenne
Database: MapMan bin assignment (PLAZA 5.0)
Identifier: 4.1.5.3.4
Parent bin: Amino acid metabolism > biosynthesis > shikimate family > tryptophan

Genes assigned to this bin (4):
V3.Lp_chr5_0G10344 V3.Lp_chr2_0G15564 V3.Lp_chr7_0.1G12012 V3.Lp_chr7_0.1G11998
